PTK6 Activates STAT3

Organism: Mus musculus
Source: Reactome R-MMU-8849474; GO: positive regulation of receptor signaling pathway via JAK-STAT (GO:0046427)

Inferred computationally, by protein orthology, from the curated human pathway; names of forms and residue numbers follow that pathway's proteins.

Part of: Signaling by PTK6

Evidence (PubMed): 19393627, 21205088, 20929863, 16568091

Steps, following the curated links (steps without a link are placed after those that make their inputs):

1. Activated PTK6 binds STAP2
Reaction: STAP2 + p-Y342-Ptk6 -> p-Y342-PTK6:STAP2
Takes place in: cytosol
Where:
  p-Y342-Ptk6: with O4'-phospho-L-tyrosine at 342
  p-Y342-PTK6:STAP2 = complex of STAP2, p-Y342-Ptk6
Evidence (PubMed): 19393627
Follows, from another pathway: ERBB2 promotes PTK6 autophosphorylation (in ERBB2 Activates PTK6 Signaling)
Followed by: step 2

2. BRK phosphorylates STAP2
Reaction: ATP + p-Y342-PTK6:STAP2 -> ADP + p-Y342-PTK6:p-Y250-STAP2
Takes place in: cytosol
Enzyme or catalyst: p-Y342-PTK6:STAP2, protein tyrosine kinase activity (active unit: p-Y342-Ptk6) (EC 2.7.10.2)
Where:
  p-Y342-PTK6:p-Y250-STAP2 = complex of phospho-Stap2, p-Y342-Ptk6
  phospho-Stap2: with O4'-phospho-L-tyrosine at 250
Evidence (PubMed): 19393627
Followed by: step 3

3. STAP2 recruits STAT3 to PTK6
Reaction: STAT3 + p-Y342-PTK6:p-Y250-STAP2 -> p-Y342-PTK6:p-Y250-STAP2:STAT3
Takes place in: cytosol
Where:
  p-Y342-PTK6:p-Y250-STAP2:STAT3 = complex of STAT3, p-Y342-PTK6:p-Y250-STAP2
Evidence (PubMed): 19401194, 19393627, 12540842, 20929863, 23352614
Followed by: step 4

4. PTK6 phosphorylates STAT3
Reaction: ATP + p-Y342-PTK6:p-Y250-STAP2:STAT3 -> phospho-Stat3(1-770) {O4'-phospho-L-tyrosine at 705} + ADP + p-Y342-PTK6:p-Y250-STAP2
Takes place in: cytosol
Enzyme or catalyst: p-Y342-PTK6:p-Y250-STAP2:STAT3, protein tyrosine kinase activity (active unit: p-Y342-Ptk6) (EC 2.7.10.2)
Evidence (PubMed): 20929863, 16568091

5. SOCS3 binds activated PTK6
Reaction: Socs3 + p-Y342-Ptk6 -> p-Y342-PTK6:SOCS3
Takes place in: cytosol
Where:
  p-Y342-PTK6:SOCS3 = complex of Socs3, p-Y342-Ptk6
Evidence (PubMed): 22547065, 16568091
Follows, from another pathway: ERBB2 promotes PTK6 autophosphorylation (in ERBB2 Activates PTK6 Signaling)

Members (4): Ptk6, Socs3, Stap2, Stat3